Mycobacterium avium subsp. avium DSM 44156

Carbohydrate-active enzymes of this genome, by CAZy family (locus or protein name [GenBank protein]).
Taxonomy ID: 44454
Lineage: cellular organisms; Bacteria; Bacillati; Actinomycetota; Actinomycetes; Mycobacteriales; Mycobacteriaceae; Mycobacterium; Mycobacterium avium complex (MAC); Mycobacterium avium
Glycoside Hydrolases (GH) in 39 proteins; GlycosylTransferases (GT) in 55 proteins; Carbohydrate Esterases (CE) in 18 proteins; Carbohydrate-Binding Modules (CBM) in 5 proteins

GH3
  MAA44156_04358 [QGW34504.1]
  MAA44156_04432 (BglB) [QGW34576.1]
GH5
  MAA44156_00186 [QGW30454.1]
  MAA44156_02194 [QGW32415.1]
GH6
  MAA44156_00191 (CenA) [QGW30459.1]
GH13
  MAA44156_01241 (TreY) [QGW31486.1]
  MAA44156_01571 (NplT) [QGW31809.1]
  MAA44156_02611 (MalL) [QGW32818.1]
  MAA44156_02769 (GlgE) [QGW32972.1]
  MAA44156_04533 (TreS) [QGW34676.1]
GH15
  MAA44156_02531 [QGW32742.1]
  MAA44156_01353 [QGW31594.1]
GH16
  MAA44156_01649 (Glca_1) [QGW31886.1]
  MAA44156_04283 (Glca_2) [QGW34432.1]
GH38
  MAA44156_03954 (MngB) [QGW34113.1]
GH57
  MAA44156_00823 [QGW31076.1]
GH65
  MAA44156_03796 (TreP) [QGW33957.1]
GH76
  MAA44156_04229 [QGW34380.1]
GH77
  MAA44156_01481 (MalQ) [QGW31721.1]
GH92
  MAA44156_04002 [QGW34158.1]
GH172
  MAA44156_00155 [QGW30423.1]
GH176
  MAA44156_03246 [QGW33429.1]
GH178
  MAA44156_01654 [QGW31891.1]
GH183
  MAA44156_03236 [QGW33419.1]
  MAA44156_00123 [QGW30393.1]
  MAA44156_00188 [QGW30456.1]
GHnc
  MAA44156_00600 [QGW30860.1]
  MAA44156_03101 [QGW33288.1]
  MAA44156_02894 [QGW33088.1]
  MAA44156_01592 (RpfC) [QGW31829.1]
  MAA44156_02590 (RpfE) (fragment) [QGW32799.1]
  MAA44156_00880 (fragment) [QGW31131.1]
  MAA44156_04639 [QGW34782.1]
  MAA44156_02656 [QGW32860.1]
  MAA44156_01657 [QGW31894.1]
GT1
  MAA44156_03132 (fragment) [QGW33318.1]
  MAA44156_01188 [QGW31436.1]
  MAA44156_01954 (CrtX) [QGW32183.1]
  MAA44156_01974 (Eryciii_3) [QGW32203.1]
  MAA44156_00711 (Eryciii_1) [QGW30967.1]
  MAA44156_01664 [QGW31901.1]
  MAA44156_01189 (Eryciii_2) (fragment) [QGW31437.1]
  MAA44156_03133 (fragment) [QGW33319.1]
  MAA44156_01193 [QGW31441.1]
GT2
  MAA44156_01200 [QGW31448.1]
  MAA44156_00261 (Glft2) [QGW30525.1]
  MAA44156_01788 (Arnc_2) [QGW32022.1]
  MAA44156_03525 [QGW33699.1]
  MAA44156_03675 (WbbL) [QGW33842.1]
  MAA44156_00234 (Glft1) [QGW30498.1]
  MAA44156_00327 (Arnc_1) [QGW30591.1]
  MAA44156_03528 (GmhB) [QGW33702.1]
  MAA44156_01196 [QGW31444.1]
  MAA44156_04047 (Arnc_3) [QGW34202.1]
  MAA44156_03918 [QGW34077.1]
GT4
  MAA44156_02269 (PimC) [QGW32488.1]
  MAA44156_03138 (TreT) [QGW33324.1]
  MAA44156_03524 (Msha_3) [QGW33698.1]
  MAA44156_02150 (PimB) [QGW32372.1]
  MAA44156_00973 (Pima_1) [QGW31221.1]
  MAA44156_01656 (Msha_1) [QGW31893.1]
  MAA44156_03247 (Pima_2) [QGW33430.1]
  MAA44156_00822 [QGW31075.1]
  MAA44156_00629 [QGW30886.1]
  MAA44156_03130 (Msha_2) [QGW33316.1]
  MAA44156_04028 (MgtA) [QGW34183.1]
  MAA44156_04382 [QGW34528.1]
  MAA44156_04106 (Msha_4) [QGW34259.1]
GT9
  MAA44156_03529 (Rfaq_1) [QGW33703.1]
  MAA44156_03533 (Rfaq_2) [QGW33707.1]
GT20
  MAA44156_00585 (OtsA) [QGW30845.1]
GT28
  MAA44156_02120 (MurG) [QGW32343.1]
GT35
  MAA44156_02768 [QGW32971.1]
GT39
  MAA44156_03149 (PmT) [QGW33335.1]
GT51
  MAA44156_00372 (Pona1_2) [QGW30636.1]
  MAA44156_00073 (Pona1_1) [QGW30345.1]
GT53
  MAA44156_00247 (EmbB) [QGW30511.1]
  MAA44156_00246 (EmbA) [QGW30510.1]
  MAA44156_00242 (EmbC) [QGW30506.1]
GT81
  MAA44156_02912 [QGW33104.1]
GT83
  MAA44156_01311 [QGW31554.1]
  MAA44156_04282 [QGW34431.1]
GT85
  MAA44156_00241 (AftA) [QGW30505.1]
GT87
  MAA44156_02968 (PimE) (fragment) [QGW33158.1]
  MAA44156_02143 [QGW32365.1]
GT89
  MAA44156_00258 [QGW30522.1]
GT119
  MAA44156_02121 (Ftsw_2) [QGW32344.1]
  MAA44156_00019 (Ftsw_1) [QGW30294.1]
GTnc
  MAA44156_03523 [QGW33697.1]
  MAA44156_03131 [QGW33317.1]
CE1
  MAA44156_00257 (FbpA) [QGW30521.1]
  MAA44156_00256 [QGW30520.1]
  MAA44156_01594 (FbpB) [QGW31831.1]
  MAA44156_04536 (FbpC) [QGW34679.1]
CE4
  MAA44156_03044 (Xynd_1) [QGW33233.1]
CE5
  MAA44156_00150 [QGW30418.1]
  MAA44156_02625 [QGW32831.1]
  MAA44156_01670 [QGW31906.1]
  MAA44156_01457 [QGW31697.1]
  MAA44156_01652 [QGW31889.1]
  MAA44156_03728 [QGW33895.1]
  MAA44156_02245 [QGW32464.1]
  MAA44156_03838 [QGW33999.1]
  MAA44156_04575 [QGW34718.1]
  MAA44156_03837 [QGW33998.1]
CE9
  MAA44156_03751 (NagA) [QGW33918.1]
CE14
  MAA44156_03057 (Mshb_3) [QGW33245.1]
  MAA44156_02957 (Mshb_2) [QGW33147.1]
CBM2
  MAA44156_01699 (CelD) [QGW31935.1]
CBM48+GH13
  MAA44156_03542 (Glgx_2) [QGW33716.1]
  MAA44156_01240 (TreZ) [QGW31485.1]
  MAA44156_02770 (GlgB) [QGW32973.1]
  MAA44156_01242 (Glgx_1) [QGW31487.1]